One subsystem of EMBL GEMs Pseudodesulfovibrio aespoeensis Aspo 2, a genome-scale metabolic model of Pseudodesulfovibrio aespoeensis Aspo 2: 54 reactions and 29 genes.
The model file names no subsystems; reactions are grouped by the subsystem or pathway that their identifiers have in BiGG, VMH, KEGG or MetaCyc, so a group may be only a fragment of its pathway.

- D-Arabinose 5-phosphate + H2O + Phosphoenolpyruvate -> 3-Deoxy-D-manno-octulosonate 8-phosphate + Phosphate in the cytosol. 3-deoxy -D-manno-octulosonic -acid 8-phosphate synthase (EC 2.5.1.55), encoded by WP_013514411.1.
- H2O + 3-Deoxy-D-manno-octulosonate 8-phosphate -> 3-Deoxy-D-manno-2-octulosonate + Phosphate in the cytosol. 3-deoxy-manno-octulosonate-8-phosphatase (EC 3.1.3.45), encoded by WP_013514412.1 or WP_041271494.1.
- CTP + 3-Deoxy-D-manno-2-octulosonate -> CMP-3-deoxy-D-manno-octulosonate + Diphosphate in the cytosol. 3-deoxy-manno-octulosonate cytidylyltransferase (EC 2.7.7.38), encoded by WP_013513070.1 or WP_013515196.1.
- CMP-3-deoxy-D-manno-octulosonate + 2,3,2'3'-Tetrakis(beta-hydroxymyristoyl)-D-glucosaminyl-1,6-beta-D-glucosamine 1,4'-bisphosphate -> CMP + H+ + KDO-lipid IV(A) in the cytosol. 3-deoxy-D-manno-octulosonic acid transferase (EC 2.4.99.12), encoded by WP_013515195.1.
- CMP-3-deoxy-D-manno-octulosonate + KDO-lipid IV(A) -> CMP + H+ + KDO(2)-lipid IV(A) in the cytosol. 3-deoxy-D-manno-octulosonic acid transferase (EC 2.4.99.13), encoded by WP_013515195.1.
- Dodecanoyl-ACP (n-C12:0ACP) + KDO(2)-lipid IV(A) -> Acyl carrier protein + KDO(2)-lipid IV(A) with laurate in the cytosol. Endotoxin Synthesis (lauroyl transferase) (EC 2.3.1.241), no gene assigned.
- (R)-3-Hydroxytetradecanoyl-[acyl-carrier protein] + UDP-N-acetyl-D-glucosamine <-> Acyl carrier protein + UDP-3-O-(3-hydroxytetradecanoyl)-N-acetylglucosamine in the cytosol. UDP-N-acetylglucosamine acyltransferase (EC 2.3.1.129), encoded by WP_013514347.1 or (WP_013514347.1 and WP_013515694.1).
- (R)-3-Hydroxytetradecanoyl-[acyl-carrier protein] + UDP-2-N-acetylglucose-2,3-diamine <-> Acyl carrier protein + H+ + UDP-3-N-(3-hydroxytetradecanoyl)-2-N-acetylglucosediamine in the cytosol. UDP-2-N-acetylglucose-2,3-diamine acyltransferase, encoded by WP_013514347.1.
- H2O + UDP-3-N-(3-hydroxytetradecanoyl)-2-N-acetylglucosediamine -> Acetate + UDP-3-N-(3-hydroxytetradecanoyl)-glucose-2,3-diamine in the cytosol. UDP-3-N-2-N-acetylglucosediamine deacetylase, no gene assigned.
- (R)-3-Hydroxytetradecanoyl-[acyl-carrier protein] + UDP-3-N-(3-hydroxytetradecanoyl)-glucose-2,3-diamine -> Acyl carrier protein + H+ + UDP-2,3-bis(3-hydroxytetradecanoyl)glucosediamine in the cytosol. UDP-3-N-(3-hydroxymyristoyl)glucosediamine 2-N-acyltransferase, encoded by WP_013514345.1.
- 2,3-Bis(3-hydroxytetradecanoyl)-beta-D-glucosediamine 1-phosphate + UDP-2,3-bis(3-hydroxytetradecanoyl)glucosediamine -> H+ + UDP + Lipid A Disaccharide (glucosediaminyl) in the cytosol. Lipid A disaccaride synthase (glucosediaminyl), encoded by WP_013515260.1.
- ATP + Lipid A Disaccharide (glucosediaminyl) -> ADP + H+ + 2,3,2'3'-Tetrakis(beta-hydroxymyristoyl)-D-glucosaminyl-1,6-beta-D-glucosediaminyl 1,4'-bisphosphate in the cytosol. Tetraacyldisaccharide 4'kinase (glucosediaminyl), encoded by WP_013515629.1.
- CMP-3-deoxy-D-manno-octulosonate + 2,3,2'3'-Tetrakis(beta-hydroxymyristoyl)-D-glucosaminyl-1,6-beta-D-glucosediaminyl 1,4'-bisphosphate -> CMP + H+ + KDO-lipid IV(A) (glucosediaminyl) in the cytosol. 3-deoxy-D-manno-octulosonic acid transferase (glucosediaminyl), encoded by WP_013515195.1.
- CMP-3-deoxy-D-manno-octulosonate + KDO-lipid IV(A) (glucosediaminyl) -> CMP + H+ + KDO(2)-lipid IV(A) (glucosediaminyl) in the cytosol. 3-deoxy-D-manno-octulosonic acid transferase (glucosediaminyl), encoded by WP_013515195.1.
- Dodecanoyl-ACP (n-C12:0ACP) + KDO(2)-lipid IV(A) (glucosediaminyl) -> Acyl carrier protein + KDO(2)-lipid IV(A) with laurate (glucosediaminyl) in the cytosol. Endotoxin Synthesis (lauroyl transferase) (glucosediaminyl), no gene assigned.
- Myristoyl-ACP (n-C14:0ACP) + KDO(2)-lipid IV(A) with laurate (glucosediaminyl) -> Acyl carrier protein + KDO(2)-lipid (A) (glucosediaminyl) in the cytosol. Endotoxin Synthesis (myristoyl transferase) (glucosediaminyl), no gene assigned.
- ADP-L-glycero-D-manno-heptose + KDO(2)-lipid (A) (glucosediaminyl) -> ADP + H+ + Heptosyl-kdo2-lipidA (glucosediaminyl) in the cytosol. Heptosyltransferase I (LPS core synthesis) (glucosediaminyl), encoded by WP_013515387.1.
- ADP-L-glycero-D-manno-heptose + Heptosyl-kdo2-lipidA (glucosediaminyl) -> ADP + H+ + Heptosyl-heptosyl-kdo2-lipidA (glucosediaminyl) in the cytosol. Heptosyltransferase II (LPS core synthesis) (glucosediaminyl), encoded by WP_013513213.1.
- UDPglucose + Heptosyl-heptosyl-kdo2-lipidA (glucosediaminyl) -> H+ + UDP + Glucosyl-heptosyl-heptosyl-kdo2-lipidA (glucosediamine) in the cytosol. Glucosyltransferase (LPS core synthesis) (glucosediamine) (glucosyl-(1->4Hep1)-heptosyl-(1->3)-heptosyl-(1->5)-kdo2-lipidA), encoded by WP_013515258.1.
- ADP-L-glycero-D-manno-heptose + Glucosyl-heptosyl-heptosyl-kdo2-lipidA (glucosediamine) -> ADP + H+ + Heptosyl-glucosyl-heptosyl-heptosyl-kdo2-lipidA (glucosediamine) in the cytosol. Heptosyltransferase (LPS core synthesis) (glucosediamine) (heptosyl-(1->3Hep2)-glucosyl-(1->4Hep1)-heptosyl-(1->3)-heptosyl-(1->5)-kdo2-lipidA), no gene assigned.
- ATP [cytosol] + H2O [cytosol] + Heptosyl-glucosyl-heptosyl-heptosyl-kdo2-lipidA (glucosediamine) [cytosol] -> ADP [cytosol] + H+ [cytosol] + Phosphate [cytosol] + Heptosyl-glucosyl-heptosyl-heptosyl-kdo2-lipidA (glucosediamine) [periplasm]. Geobacter metallireucens modelified lipid A transport via ABC system (periplasm), encoded by WP_013516065.1.
- Undecaprenyl phosphate-4-amino-4-deoxy-L-arabinose + Heptosyl-glucosyl-heptosyl-heptosyl-kdo2-lipidA (glucosediamine) -> Undecaprenyl phosphate + 4-Amino-4-deoxy-L-arabinose modified core oligosaccharide lipid A (G. metallireducens, variant 2) in the periplasm. 4-amino-4-deoxy-L-arabinotransferase (LPS lipid A modification, periplasmic face of membrane)), encoded by WP_013515263.1.
- ATP [cytosol] + H2O [cytosol] + 4-Amino-4-deoxy-L-arabinose modified core oligosaccharide lipid A (G. metallireducens, variant 2) [periplasm] -> ADP [cytosol] + H+ [cytosol] + Phosphate [cytosol] + 4-Amino-4-deoxy-L-arabinose modified core oligosaccharide lipid A (G. metallireducens, variant 2) [extracellular space]. G. metallireducens core lipid A transport via ABC system (periplasm to extracellular), no gene assigned.
- Undecaprenyl phosphate [periplasm] -> Undecaprenyl phosphate [cytosol]. Undecaprenyl phosphate transport (cytoplasm to periplasm), no gene assigned.
- H2O + UDP-2,3-bis(3-hydroxytetradecanoyl)glucosediamine -> 2 H+ + UMP + 2,3-Bis(3-hydroxytetradecanoyl)-beta-D-glucosediamine 1-phosphate in the cytosol. UDP-N-2,N-3-di-(3-hydroxyacyl)glucosediamine pyrophosphatase, no gene assigned.
- H2O + UDP-3-O-(3-hydroxytetradecanoyl)-N-acetylglucosamine -> Acetate + UDP-3-O-(3-hydroxytetradecanoyl)-D-glucosamine in the cytosol. UDP-3-O-acetylglucosamine deacetylase (EC 3.5.1.108), encoded by WP_013514300.1.
- (R)-3-Hydroxytetradecanoyl-[acyl-carrier protein] + UDP-3-O-(3-hydroxytetradecanoyl)-D-glucosamine -> Acyl carrier protein + H+ + UDP-2,3-bis(3-hydroxytetradecanoyl)glucosamine in the cytosol. UDP-3-O-(3-hydroxymyristoyl)glucosamine acyltransferase (EC 2.3.1.191), encoded by WP_013514345.1.
- 2,3-Bis(3-hydroxytetradecanoyl)-beta-D-glucosaminyl 1-phosphate + UDP-2,3-bis(3-hydroxytetradecanoyl)glucosamine -> H+ + Lipid A Disaccharide + UDP in the cytosol. Lipid A disaccaride synthase (EC 2.4.1.182), encoded by WP_013515260.1.
- ATP + Lipid A Disaccharide -> ADP + H+ + 2,3,2'3'-Tetrakis(beta-hydroxymyristoyl)-D-glucosaminyl-1,6-beta-D-glucosamine 1,4'-bisphosphate in the cytosol. Tetraacyldisaccharide 4'kinase (EC 2.7.1.130), encoded by WP_013515629.1.
- H2O + UDP-2,3-bis(3-hydroxytetradecanoyl)glucosamine -> 2 H+ + 2,3-Bis(3-hydroxytetradecanoyl)-beta-D-glucosaminyl 1-phosphate + UMP in the cytosol. UDP-sugar hydrolase (EC 3.6.1.54), no gene assigned.
- KDO(2)-lipid IV(A) with laurate + Myristoyl-ACP (n-C14:0ACP) -> Acyl carrier protein + KDO(2)-lipid (A) in the cytosol. Endotoxin Synthesis (myristoyl transferase) (EC 2.3.1.243), no gene assigned.
- ADP-L-glycero-D-manno-heptose + KDO(2)-lipid (A) -> ADP + H+ + Heptosyl-kdo2-lipidA in the cytosol. Heptosyltransferase I (LPS core synthesis) (EC 2.4), encoded by WP_013515387.1.
- ADP-L-glycero-D-manno-heptose + Heptosyl-kdo2-lipidA -> ADP + H+ + Heptosyl-heptosyl-kdo2-lipidA in the cytosol. Heptosyltransferase II (LPS core synthesis) (EC 2), encoded by WP_013513213.1 or WP_013514479.1.
- Heptosyl-heptosyl-kdo2-lipidA + UDPglucose -> H+ + UDP + Glucosyl-heptosyl-heptosyl-kdo2-lipidA in the cytosol. Glucosyltransferase (LPS core synthesis) (glucosyl-(1->4Hep1)-heptosyl-(1->3)-heptosyl-(1->5)-kdo2-lipidA), encoded by WP_013515258.1.
- ADP-L-glycero-D-manno-heptose + Glucosyl-heptosyl-heptosyl-kdo2-lipidA -> ADP + H+ + Heptosyl-glucosyl-heptosyl-heptosyl-kdo2-lipidA in the cytosol. Heptosyltransferase (LPS core synthesis) (heptosyl-(1->3Hep2)-glucosyl-(1->4Hep1)-heptosyl-(1->3)-heptosyl-(1->5)-kdo2-lipidA), no gene assigned.
- ATP [cytosol] + H2O [cytosol] + Heptosyl-glucosyl-heptosyl-heptosyl-kdo2-lipidA [cytosol] -> ADP [cytosol] + H+ [cytosol] + Phosphate [cytosol] + Heptosyl-glucosyl-heptosyl-heptosyl-kdo2-lipidA [periplasm]. Geobacter metallireucens modelified lipid A transport via ABC system (periplasm), encoded by WP_013516065.1.
- Undecaprenyl phosphate-4-amino-4-deoxy-L-arabinose + Heptosyl-glucosyl-heptosyl-heptosyl-kdo2-lipidA -> Undecaprenyl phosphate + 4-Amino-4-deoxy-L-arabinose modified core oligosaccharide lipid A (G. metallireducens, variant 1) in the periplasm. 4-amino-4-deoxy-L-arabinotransferase (LPS lipid A modification, periplasmic face of membrane)), encoded by WP_013515263.1.
- ATP [cytosol] + H2O [cytosol] + 4-Amino-4-deoxy-L-arabinose modified core oligosaccharide lipid A (G. metallireducens, variant 1) [periplasm] -> ADP [cytosol] + H+ [cytosol] + Phosphate [cytosol] + 4-Amino-4-deoxy-L-arabinose modified core oligosaccharide lipid A (G. metallireducens, variant 1) [extracellular space]. G. metallireducens core lipid A transport via ABC system (periplasm to extracellular), no gene assigned.
- ATP [cytosol] + H2O [cytosol] + KDO(2)-lipid (A) [cytosol] -> ADP [cytosol] + H+ [cytosol] + Phosphate [cytosol] + KDO(2)-lipid (A) [periplasm]. Lipid A transport via ABC system (periplasm), encoded by WP_013513845.1 or WP_013516065.1 or WP_083808626.1.
- KDO(2)-lipid (A) [periplasm] -> KDO(2)-lipid (A) [extracellular space]. Lipid A transport via vector (periplasm to extracellular), no gene assigned.
- Cis-hexadec-9-enoyl-[acyl-carrier protein] (n-C16:1) + KDO(2)-lipid IV(A) -> Acyl carrier protein + KDO(2)-lipid IV(A) with palmitoleoyl in the cytosol. Endotoxin Synthesis (palmitoleoyl ACP), no gene assigned.
- KDO(2)-lipid IV(A) with palmitoleoyl + Myristoyl-ACP (n-C14:0ACP) -> Acyl carrier protein + Cold adapted KDO(2)-lipid (A) in the cytosol. Endotoxin Synthesis (myristoyl transferase), no gene assigned.
- ATP [cytosol] + H2O [cytosol] + Cold adapted KDO(2)-lipid (A) [cytosol] -> ADP [cytosol] + H+ [cytosol] + Phosphate [cytosol] + Cold adapted KDO(2)-lipid (A) [periplasm]. Lipid (cold) A transport via ABC system (periplasm), encoded by WP_013513845.1 or WP_083808626.1.
- Cold adapted KDO(2)-lipid (A) [periplasm] -> Cold adapted KDO(2)-lipid (A) [extracellular space]. Cold lipid A transport via vector (periplasm to extracellular), no gene assigned.
- Sedoheptulose 7-phosphate -> D-Glycero-D-manno-heptose 7-phosphate in the cytosol. Sedoheptulose 7-phosphate isomerase (EC 5.3.1.28), encoded by WP_013513946.1.
- ATP + D-Glycero-D-manno-heptose 7-phosphate -> ADP + D-Glycero-D-manno-heptose 1,7-bisphosphate + H+ in the cytosol. D-glycero-D-manno-heptose 7-phosphate kinase, encoded by WP_013512970.1 or WP_083808703.1.
- D-Glycero-D-manno-heptose 1,7-bisphosphate + H2O -> D-Glycero-D-manno-heptose 1-phosphate + Phosphate in the cytosol. D-glycero-D-manno-heptose 1,7-bisphosphate phosphatase, encoded by WP_013515201.1.
- ATP + D-Glycero-D-manno-heptose 1-phosphate + H+ -> ADP-D-glycero-D-manno-heptose + Diphosphate in the cytosol. D-glycero-D-manno-hepose 1-phosphate adenyltransferase (EC 2.7.7.70), encoded by WP_013512970.1 or WP_083808703.1.
- ADP-D-glycero-D-manno-heptose -> ADP-L-glycero-D-manno-heptose in the cytosol. ADP-D-glycero-D-manno-heptose epimerase (EC 5.1.3.20), encoded by WP_013513762.1.
- NAD+ + UDP-N-acetyl-D-glucosamine <-> H+ + NADH + UDP-2-acetamido-2-deoxy-alpha-D-ribo-hexopyranos-3-ulose in the cytosol. UDP-N-acetylglucosamine 3-dehydrogenase, NAD-dependent, no gene assigned.
- L-Glutamate + UDP-2-acetamido-2-deoxy-alpha-D-ribo-hexopyranos-3-ulose <-> 2-Oxoglutarate + UDP-2-N-acetylglucose-2,3-diamine in the cytosol. UDP-2-acetamido-2-deoxy-alpha-D-ribo-hexopyranos-3-ulose 3-aminotransferase, encoded by WP_013515876.1.
- L-Glutamate + UDP-4-keto-pyranose <-> 2-Oxoglutarate + Uridine 5''-diphospho-{beta}-4-deoxy-4-amino-L-arabinose in the cytosol. UDP-4''-ketopentose:UDP-4-amino-4-deoxy-L-arabinose aminotransferase (EC 2.6.1.87), encoded by WP_013514906.1 or WP_013515964.1 or WP_013516058.1.
- NAD+ + UDP-D-glucuronate -> CO2 + NADH + UDP-4-keto-pyranose in the cytosol. UDP-glucuronate C-4'' decarboxylase (EC 1.1.1.305), no gene assigned.
- Undecaprenyl phosphate-4-amino-4-deoxy-L-arabinose [cytosol] -> Undecaprenyl phosphate-4-amino-4-deoxy-L-arabinose [periplasm]. Transport (cytoplasm to periplasm), no gene assigned.

Genes: WP_013513762.1, WP_013515258.1, WP_013516065.1, WP_013512970.1, WP_083808703.1, WP_013515201.1, WP_013515387.1, WP_013513213.1, WP_013514479.1, WP_013513070.1, WP_013515196.1, WP_013514412.1, WP_041271494.1, WP_013514411.1, WP_013515263.1, WP_013513845.1, WP_083808626.1, WP_013515260.1, WP_013515195.1, WP_013513946.1, WP_013515629.1, WP_013514345.1, WP_013515876.1, WP_013514347.1, WP_013515694.1, WP_013514906.1, WP_013515964.1, WP_013516058.1, WP_013514300.1

Subsystem: Lipopolysaccharide Biosynthesis / Recycling